RNA biosynthesis > transcriptional regulation > transcriptional repression > transcriptional co-repressor (AFP/NINJA)
Oryza alta, MapMan bin assignment (PLAZA 5.0)

Identifier: 15.5.51.3
Parent bin: RNA biosynthesis > transcriptional regulation > transcriptional repression

Genes assigned to this bin (7):
GWHGAZTO001167 GWHGAZTO022780 GWHGAZTO024646 GWHGAZTO036132 GWHGAZTO074758 GWHGAZTO085066 GWHGAZTO092438
